Tyrosine metabolism in Micromonospora narathiwatensis DSM 45248
Subsystem of EMBL GEMs Micromonospora narathiwatensis DSM 45248, a genome-scale metabolic model of Micromonospora narathiwatensis DSM 45248. It holds 6 reactions and 6 genes.
The model file names no subsystems; reactions are grouped by the subsystem or pathway that their identifiers have in BiGG, VMH, KEGG or MetaCyc, so a group may be only a fragment of its pathway.

1. 4 Hydroxyphenylpyruvateoxygen oxidoreductase (34HPPOR), EC 1.13.11.27
   3-(4-Hydroxyphenyl)pyruvate + O2 → CO2 + Homogentisate  (cytosol)
   Genes: WP_091192521.1 or WP_091198828.1

2. Homogentisateoxygen 1 2 oxidoreductase  decyclizing (HGNTOR), EC 1.13.11.5
   O2 + Homogentisate → H+ + 4 Maleylacetoacetate  (cytosol)
   Genes: WP_091198845.1

3. Maleylacetoacetate isomerase (MACACI), EC 5.2.1.2
   4 Maleylacetoacetate → 4 Fumarylacetoacetate  (cytosol)

4. Fumarylacetoacetase (FUMAC), EC 3.7.1.2
   H2O + 4 Fumarylacetoacetate → Acetoacetate + Fumarate + H+  (cytosol)
   Genes: WP_091198842.1

5. 4 carboxy 2 hydroxymuconate 6 semialdehyde dehydrogenase (4C2HM6SADH), EC 1.2.1.60
   H2O + Nicotinamide adenine dinucleotide + 2-Hydroxy-5-carboxymethylmuconate-Semialdehyde → 2 H+ + Nicotinamide adenine dinucleotide - reduced + 5-Carboxymethyl-2-hydroxymuconate  (cytosol)

6. 2-hydroxyhepta-2,4-diene-1,7-dioate isomerase (HHDDI)
   2-Hydroxyhepta-2-4-dienedioate ⇌ 2-Oxohept-3-ene-1,7-dioate  (cytosol)
   Genes: WP_091190388.1 or WP_091201597.1

Genes: WP_091192521.1, WP_091198828.1, WP_091198842.1, WP_091198845.1, WP_091190388.1, WP_091201597.1